Organism: Lotus japonicus
Source: MapMan bin assignment (PLAZA 5.0)

Genes assigned to this bin (1):
- LjContig00272g0012473

MapMan bin: RNA processing > RNA modification > thiolation > CTU1-URM1 pathway > adenylyltransferase (CNX5)
Identifier: 16.5.5.1.3
Parent bin: RNA processing > RNA modification > thiolation > CTU1-URM1 pathway
